Organism: Allobranchiibius huperziae. Proteins placed by automatic annotation (unreviewed entries).

Sub-pathway: (S)-ureidoglycolate from allantoate (aminidohydrolase route)
Step 1 of 1: allantoicase (EC 3.5.3.4). Genes: alc (HNR15_003203, A0A853DNQ4)
  allantoate + H2O = (S)-ureidoglycolate + urea [RHEA:11016]

Pathway: (S)-allantoin degradation (nitrogen metabolism) in Allobranchiibius huperziae.
